Organism: Mucilaginibacter mali. Proteins placed by automatic annotation (unreviewed entries).

Member: 6-carboxytetrahydropterin synthase (EC 4.1.2.50). Genes: queD (HQ865_25625, A0A7D4Q4F8), HQ865_23215 (A0A7D4TRA3), HQ865_05425 (A0A7D4UPF5)
  7,8-dihydroneopterin 3'-triphosphate + H2O = 6-carboxy-5,6,7,8-tetrahydropterin + triphosphate + acetaldehyde + 2 H(+) [RHEA:27966]
Member: 7-carboxy-7-deazaguanine synthase (EC 4.3.99.3). Genes: queE (HQ865_09000, A0A7D4Q8X3)
  6-carboxy-5,6,7,8-tetrahydropterin + H(+) = 7-carboxy-7-carbaguanine + NH4(+) [RHEA:27974]

Pathway: 7-cyano-7-deazaguanine biosynthesis (purine metabolism) in Mucilaginibacter mali.
